# Carotenoid biosynthesis - Pseudogemmobacter blasticus
KEGG pathway rbl00906
Organism: Pseudogemmobacter blasticus (Prokaryotes > Bacteria > Alphaproteobacteria > Pseudogemmobacter)
Projected from a reference pathway through KEGG orthologs, so not all of it need apply to this organism.
Class: Metabolism > Metabolism of terpenoids and polyketides

[Lycopene biosynthesis, geranylgeranyl-PP => lycopene (module M00097, complete in this genome)]
1. Geranylgeranyl diphosphate => Prephytoene diphosphate. 2 Geranylgeranyl diphosphate <=> Diphosphate + Prephytoene diphosphate (R02065, EC 2.5.1.32). Catalysed by 15-cis-phytoene synthase: B6K69_02455, B6K69_03405.
2. Prephytoene diphosphate => 15-cis-Phytoene. Prephytoene diphosphate <=> Diphosphate + 15-cis-Phytoene (R04218, EC 2.5.1.32). Catalysed by 15-cis-phytoene synthase: B6K69_02455, B6K69_03405.
3. 15-cis-Phytoene => 15,9'-dicis-Phytofluene. Reaction R09653. No gene is listed for this step.
4. 15,9'-dicis-Phytofluene => 9,15,9'-tricis-zeta-Carotene. Reaction R09654. No gene is listed for this step.
5. 9,15,9'-tricis-zeta-Carotene => 9,9'-dicis-zeta-Carotene. Reaction R09655. No gene is listed for this step.
6. 9,9'-dicis-zeta-Carotene => 7,9,9'-tricis-Neurosporene. Reaction R09656. No gene is listed for this step.
7. 7,9,9'-tricis-Neurosporene => 7,9,7',9'-tetracis-Lycopene. Reaction R09658. No gene is listed for this step.
8. 7,9,7',9'-tetracis-Lycopene => Lycopene. Reaction R07512. No gene is listed for this step.
9. From the product of step 2: 15-cis-Phytoene => all-trans-Phytofluene. 15-cis-Phytoene + Acceptor <=> all-trans-Phytofluene + Reduced acceptor (R09692, EC 1.3.99.28, 1.3.99.29, 1.3.99.31). Catalysed by phytoene desaturase: B6K69_03410.
10. all-trans-Phytofluene => all-trans-zeta-Carotene. all-trans-Phytofluene + Acceptor <=> all-trans-zeta-Carotene + Reduced acceptor (R04787, EC 1.3.99.28, 1.3.99.29, 1.3.99.31). Catalysed by phytoene desaturase: B6K69_03410.
11. all-trans-zeta-Carotene => all-trans-Neurosporene. all-trans-zeta-Carotene + Reduced acceptor + Oxygen <=> all-trans-Neurosporene + 2 H2O + Acceptor (R04798, EC 1.3.99.26, 1.3.99.28, 1.3.99.31). Catalysed by phytoene desaturase: B6K69_03410.
12. all-trans-Neurosporene => Lycopene. all-trans-Neurosporene + Reduced acceptor + Oxygen <=> Lycopene + Acceptor + 2 H2O (R04800, EC 1.3.99.26, 1.3.99.31). Catalysed by phytoene desaturase: B6K69_03410.

[Spirilloxanthin biosynthesis, bacteria, lycopene => spirilloxanthin (module M01039, complete in this genome)]
1. Lycopene => 1-Hydroxy-1,2-dihydrolycopene. Lycopene + H2O <=> 1-Hydroxy-1,2-dihydrolycopene (R07519, EC 4.2.1.131). Catalysed by carotenoid 1,2-hydratase: B6K69_00165.
2. 1-Hydroxy-1,2-dihydrolycopene => 3,4-Dehydrorhodopin. 1-Hydroxy-1,2-dihydrolycopene + Acceptor <=> 3,4-Dehydrorhodopin + Reduced acceptor (R07520, EC 1.3.99.27). Catalysed by 1-hydroxycarotenoid 3,4-desaturase: B6K69_00170.
3. 3,4-Dehydrorhodopin => Anhydrorhodovibrin. 3,4-Dehydrorhodopin + S-Adenosyl-L-methionine <=> Anhydrorhodovibrin + S-Adenosyl-L-homocysteine (R07521, EC 2.1.1.210). Catalysed by demethylspheroidene O-methyltransferase: B6K69_00180.
4. Anhydrorhodovibrin => Rhodovibrin. Anhydrorhodovibrin + H2O <=> Rhodovibrin (R07522, EC 4.2.1.131). Catalysed by carotenoid 1,2-hydratase: B6K69_00165.
5. Rhodovibrin <=> Hydroxyspirilloxanthin (R07523, EC 1.3.99.27). Catalysed by 1-hydroxycarotenoid 3,4-desaturase: B6K69_00170.
6. Hydroxyspirilloxanthin => Spirilloxanthin. Hydroxyspirilloxanthin + S-Adenosyl-L-methionine <=> Spirilloxanthin + S-Adenosyl-L-homocysteine (R07524, EC 2.1.1.210). Catalysed by demethylspheroidene O-methyltransferase: B6K69_00180.

[Further reactions]
  gamma-Carotene => 1'-Hydroxy-gamma-carotene. gamma-Carotene + H2O <=> 1'-Hydroxy-gamma-carotene (R07516, EC 4.2.1.131). Catalysed by carotenoid 1,2-hydratase: B6K69_00165.
  1'-Hydroxy-1',2'-dihydro-beta,psi-caroten-4'-one => Thiothece-474. 1'-Hydroxy-1',2'-dihydro-beta,psi-caroten-4'-one + S-Adenosyl-L-methionine <=> Thiothece-474 + S-Adenosyl-L-homocysteine (R12753, EC 2.1.1.210). Catalysed by demethylspheroidene O-methyltransferase: B6K69_00180.
  Prephytoene diphosphate => 15-cis-Phytoene. Prephytoene diphosphate <=> all-trans-Phytoene + Diphosphate (R07270, EC 2.5.1.32). Catalysed by 15-cis-phytoene synthase: B6K69_02455, B6K69_03405.
  all-trans-Neurosporene => Chloroxanthin. all-trans-Neurosporene + H2O <=> Chloroxanthin (R07532, EC 4.2.1.131). Catalysed by carotenoid 1,2-hydratase: B6K69_00165.
  Chloroxanthin => 3,4-Dihydrospheroidene. Chloroxanthin + S-Adenosyl-L-methionine <=> 3,4-Dihydrospheroidene + S-Adenosyl-L-homocysteine (R07533, EC 2.1.1.210). Catalysed by demethylspheroidene O-methyltransferase: B6K69_00180.
  Chloroxanthin <=> Demethylspheroidene (R07534, EC 1.3.99.27). Catalysed by 1-hydroxycarotenoid 3,4-desaturase: B6K69_00170.
  Demethylspheroidene => Spheroidene. Demethylspheroidene + S-Adenosyl-L-methionine <=> Spheroidene + S-Adenosyl-L-homocysteine (R07535, EC 2.1.1.210). Catalysed by demethylspheroidene O-methyltransferase: B6K69_00180.
  Spheroidene => Hydroxyspheroidene. Spheroidene + H2O <=> Hydroxyspheroidene (R07536, EC 4.2.1.131). Catalysed by carotenoid 1,2-hydratase: B6K69_00165.
  Hydroxyspheroidene => Hydroxyspheroidenone. Hydroxyspheroidene + 2 Oxygen + 4 Reduced ferredoxin + 4 H+ <=> Hydroxyspheroidenone + 3 H2O + 4 Oxidized ferredoxin (R07538, EC 1.14.15.9). Catalysed by spheroidene monooxygenase: B6K69_03415.
  Spheroidene => Spheroidenone. Spheroidene + 2 Oxygen + 4 Reduced ferredoxin + 4 H+ <=> Spheroidenone + 3 H2O + 4 Oxidized ferredoxin (R07537, EC 1.14.15.9). Catalysed by spheroidene monooxygenase: B6K69_03415.
  Spheroidenone => Hydroxyspheroidenone. Spheroidenone + H2O <=> Hydroxyspheroidenone (R07539, EC 4.2.1.131). Catalysed by carotenoid 1,2-hydratase: B6K69_00165.
  1-Hydroxy-1,2-dihydrolycopene => 3,4-Dihydroanhydrorhodovibrin. 1-Hydroxy-1,2-dihydrolycopene + S-Adenosyl-L-methionine <=> 3,4-Dihydroanhydrorhodovibrin + S-Adenosyl-L-homocysteine (R07527, EC 2.1.1.210). Catalysed by demethylspheroidene O-methyltransferase: B6K69_00180.
  3,4-Dihydroanhydrorhodovibrin => 3',4'-Dihydrorhodovibrin. 3,4-Dihydroanhydrorhodovibrin + H2O <=> 3',4'-Dihydrorhodovibrin (R07528, EC 4.2.1.131). Catalysed by carotenoid 1,2-hydratase: B6K69_00165.
  3',4'-Dihydrorhodovibrin => 3,4,3',4'-Tetrahydrospirilloxanthin. 3',4'-Dihydrorhodovibrin + S-Adenosyl-L-methionine <=> 3,4,3',4'-Tetrahydrospirilloxanthin + S-Adenosyl-L-homocysteine (R07529, EC 2.1.1.210). Catalysed by demethylspheroidene O-methyltransferase: B6K69_00180.
  Spirilloxanthin => 2-Ketospirilloxanthin. Spirilloxanthin + 2 Oxygen + 4 Reduced ferredoxin + 4 H+ <=> 2-Ketospirilloxanthin + 3 H2O + 4 Oxidized ferredoxin (R07525, EC 1.14.15.9). Catalysed by spheroidene monooxygenase: B6K69_03415.
  2-Ketospirilloxanthin => 2,2'-Diketospirilloxanthin. 2-Ketospirilloxanthin + 2 Oxygen + 4 Reduced ferredoxin + 4 H+ <=> 2,2'-Diketospirilloxanthin + 3 H2O + 4 Oxidized ferredoxin (R07526, EC 1.14.15.9). Catalysed by spheroidene monooxygenase: B6K69_03415.
  Chlorobactene => Hydroxychlorobactene. Chlorobactene + H2O <=> Hydroxychlorobactene (R07543, EC 4.2.1.131). Catalysed by carotenoid 1,2-hydratase: B6K69_00165.
  1'-Hydroxy-gamma-carotene <=> 1'-Hydroxytorulene (R07517, EC 1.14.99.-). Catalysed by 1-hydroxycarotenoid 3,4-desaturase: B6K69_00170.

[Modules complete in this genome]
  Lycopene biosynthesis, geranylgeranyl-PP => lycopene (M00097)
  Spirilloxanthin biosynthesis, bacteria, lycopene => spirilloxanthin (M01039)
